A KEGG organism pathway
Organism: Dermacentor silvarum (Eukaryotes > Animals > other Arthropods > Chelicerates)
Derived from the reference map by orthology, which does not show that the pathway is active here.

Reactions:
* L-Cysteine => 3-Sulfino-L-alanine. L-Cysteine + Oxygen <=> 3-Sulfino-L-alanine (R00893, EC 1.13.11.20). Catalysed by cysteine dioxygenase: 119455267, 119455269.
* L-Cysteate => Taurine. L-Cysteate <=> Taurine + CO2 (R01682, EC 4.1.1.15). Catalysed by glutamate decarboxylase: Gad1 (119456500).
* Taurine => 5-L-Glutamyl-taurine. (5-L-Glutamyl)-peptide + Taurine <=> Peptide + 5-L-Glutamyl-taurine (R01687, EC 2.3.2.2). Catalysed by gamma-glutamyltranspeptidase / glutathione hydrolase: 119437392, 119454426; gamma-glutamyltranspeptidase / glutathione hydrolase / leukotriene-C4 hydrolase: 119432453, 119432637, 119437764, 119444584, 119444973, 119445168, 119445213, 119445986, 119445987, 119446333, 119446768, 119446769, 119449103, 119449286, 119454006, 119454070, 119462179, 119466583.
* 3-Sulfino-L-alanine => Hypotaurine. 3-Sulfino-L-alanine <=> Hypotaurine + CO2 (R02466, EC 4.1.1.15). Catalysed by glutamate decarboxylase: Gad1.
* Hypotaurine => Taurine. Hypotaurine + NADPH + H+ + Oxygen <=> Taurine + NADP+ + H2O (R12959, EC 1.8.1.-). Catalysed by dimethylaniline monooxygenase (N-oxide forming) / hypotaurine monooxygenase: 119433985, 119433986, 119433988, 119449899, 119449901, 119449906, 119450343, 119450344, 119460837.
* Cysteamine => Hypotaurine. Cysteamine + Oxygen <=> Hypotaurine (R02467, EC 1.13.11.19). Catalysed by cysteamine dioxygenase: 119446703.

This pathway is Taurine and hypotaurine metabolism - Dermacentor silvarum.
KEGG pathway dsv00430
Class: Metabolism > Metabolism of other amino acids
